LPS lipid A biosynthesis in Roseiarcus fermentans

Class: Bacterial outer membrane biogenesis. Proteins placed by automatic annotation (unreviewed entries).

Member: glucosamine-1-phosphate N-acetyltransferase (EC 2.3.1.157); UDP-N-acetylglucosamine diphosphorylase (EC 2.7.7.23). Genes: glmU (DFR50_104200, A0A366FS92)
  alpha-D-glucosamine 1-phosphate + acetyl-CoA = N-acetyl-alpha-D-glucosamine 1-phosphate + CoA + H(+) [RHEA:13725]
  N-acetyl-alpha-D-glucosamine 1-phosphate + UTP + H(+) = UDP-N-acetyl-alpha-D-glucosamine + diphosphate [RHEA:13509]
Member: UDP-3-O-(3-hydroxymyristoyl)glucosamine N-acyltransferase (EC 2.3.1.191). Genes: lpxD (DFR50_12155, A0A366F6W4)
  a UDP-3-O-[(3R)-3-hydroxyacyl]-alpha-D-glucosamine + a (3R)-hydroxyacyl-[ACP] = a UDP-2-N,3-O-bis[(3R)-3-hydroxyacyl]-alpha-D-glucosamine + holo-[ACP] + H(+) [RHEA:53836]
